Organism: Sporolactobacillus nakayamae. Proteins placed by automatic annotation (unreviewed entries).

Sub-pathway: UDP-alpha-D-glucuronate from UDP-alpha-D-glucose
Step 1 of 1: UDP-glucose 6-dehydrogenase (EC 1.1.1.22). Genes: SAMN02982927_02080 (A0A1I2SVS2), SAMN02982927_03336 (A0A1I2VZZ7), SAMN02982927_03402 (A0A1I2W4S8)
  UDP-alpha-D-glucose + 2 NAD(+) + H2O = UDP-alpha-D-glucuronate + 2 NADH + 3 H(+) [RHEA:23596]

Pathway: UDP-alpha-D-glucuronate biosynthesis (nucleotide-sugar biosynthesis) in Sporolactobacillus nakayamae.
